Phosphatidylglycerol biosynthesis in Inmirania thermothiophila

Class: Phospholipid metabolism. Proteins placed by automatic annotation (unreviewed entries).

Sub-pathway: phosphatidylglycerol from CDP-diacylglycerol
Step 2 of 2: phosphatidylglycerophosphatase (EC 3.1.3.27). Genes: EDC57_0883 (A0A3N1Y886)
  a 1,2-diacyl-sn-glycero-3-phospho-(1'-sn-glycero-3'-phosphate) + H2O = a 1,2-diacyl-sn-glycero-3-phospho-(1'-sn-glycerol) + phosphate [RHEA:33751]
